Nicotinate and nicotinamide metabolism - Acidipropionibacterium acidipropionici ATCC 4875
KEGG pathway pbo00760
Organism: Acidipropionibacterium acidipropionici ATCC 4875 (Prokaryotes > Bacteria > Actinomycetota > Acidipropionibacterium)
Derived from the reference map by orthology, which does not show that the pathway is active here.
Class: Metabolism > Metabolism of cofactors and vitamins

## NAD biosynthesis, aspartate => quinolinate => NAD (module M00115, complete in this genome)
1. L-Aspartate => Iminoaspartate. L-Aspartate + Oxygen <=> Iminoaspartate + Hydrogen peroxide (R00481, EC 1.4.3.16). Catalysed by L-aspartate oxidase: nadB (PACID_18360).
2. Iminoaspartate => Quinolinate. Quinolinate + 2 H2O + Orthophosphate <=> Iminoaspartate + Glycerone phosphate (R04292, EC 2.5.1.72). Catalysed by quinolinate synthase: nadA (PACID_18370).
3. Quinolinate => Nicotinate D-ribonucleotide. Nicotinate D-ribonucleotide + Diphosphate + CO2 <=> Quinolinate + 5-Phospho-alpha-D-ribose 1-diphosphate (R03348, EC 2.4.2.19). Catalysed by nicotinate-nucleotide pyrophosphorylase (carboxylating): nadC (PACID_18350).
4. Nicotinate D-ribonucleotide <=> Deamino-NAD+. ATP + Nicotinate D-ribonucleotide <=> Diphosphate + Deamino-NAD+ (R03005, EC 2.7.7.18). Catalysed by nicotinate-nucleotide adenylyltransferase: nadD (PACID_13380).
5. Deamino-NAD+ => NAD+. ATP + Deamino-NAD+ + Ammonia <=> AMP + Diphosphate + NAD+ (R00189, EC 6.3.1.5). Catalysed by NAD+ synthase: PACID_19470. Alternatively: ATP + Deamino-NAD+ + L-Glutamine + H2O <=> AMP + Diphosphate + NAD+ + L-Glutamate (R00257, EC 6.3.5.1). Catalysed by NAD+ synthase (glutamine-hydrolysing): PACID_33070.

## Further reactions
* Maleic acid <=> Fumarate (R01087, EC 5.2.1.1). Catalysed by maleate isomerase: PACID_31330.
* Succinate semialdehyde => Succinate. Succinate semialdehyde + NAD+ + H2O <=> Succinate + NADH + H+ (R00713, EC 1.2.1.16). Catalysed by succinate-semialdehyde dehydrogenase / glutarate-semialdehyde dehydrogenase: PACID_02230, PACID_31260, PACID_33630.
* Succinate semialdehyde => Succinate. Succinate semialdehyde + NADP+ + H2O <=> Succinate + NADPH + H+ (R00714, EC 1.2.1.16, 1.2.1.79). Catalysed by succinate-semialdehyde dehydrogenase / glutarate-semialdehyde dehydrogenase: PACID_02230, PACID_31260, PACID_33630.
* Nicotinate D-ribonucleotide <=> Nicotinate. Nicotinate D-ribonucleotide + Diphosphate + ADP + Orthophosphate <=> Nicotinate + 5-Phospho-alpha-D-ribose 1-diphosphate + ATP + H2O + H+ (R01724, EC 6.3.4.21). Catalysed by nicotinate phosphoribosyltransferase: PACID_23920.
* Nicotinate D-ribonucleotide => Nicotinate D-ribonucleoside. Nicotinate D-ribonucleotide + H2O <=> Nicotinate D-ribonucleoside + Orthophosphate (R03346, EC 3.1.3.5). Catalysed by 5'-nucleotidase: PACID_32030; 5'-nucleotidase: PACID_26640.
* Nicotinate D-ribonucleoside <=> Nicotinate. Nicotinate D-ribonucleoside + Orthophosphate <=> Nicotinate + alpha-D-Ribose 1-phosphate + H+ (R02295, EC 2.4.2.1). Catalysed by purine-nucleoside phosphorylase: PACID_24300.
* Nicotinamide D-ribonucleotide <=> NAD+. ATP + Nicotinamide D-ribonucleotide <=> Diphosphate + NAD+ (R00137, EC 2.7.7.18). Catalysed by nicotinate-nucleotide adenylyltransferase: nadD.
* NAD+ => NADP+. ATP + NAD+ <=> ADP + NADP+ (R00104, EC 2.7.1.23). Catalysed by NAD+ kinase: ppnK (PACID_20860).
* NAD+ => Nicotinamide. NAD+ + Histone N6-acetyl-L-lysine + H2O <=> Nicotinamide + Histone-L-lysine + O-Acetyl-ADP-ribose + H+ (R10633, EC 2.3.1.286). Catalysed by NAD-dependent protein deacetylase/lipoamidase: PACID_29440.
* NAD+ => Nicotinamide. NAD+ + Protein N6-acetyl-L-lysine + H2O <=> Nicotinamide + Protein lysine + O-Acetyl-ADP-ribose + H+ (R10634, EC 2.3.1.286). Catalysed by NAD-dependent protein deacetylase/lipoamidase: PACID_29440.
* NAD+ <=> NADP+. NADPH + NAD+ + H+ <=> NADP+ + NADH + H+ (R13176, EC 7.1.1.1). Catalysed by proton-translocating NAD(P)+ transhydrogenase subunit alpha: pntA (PACID_11560); proton-translocating NAD(P)+ transhydrogenase subunit beta: PACID_11570.
* Nicotinamide D-ribonucleotide => Nicotinate D-ribonucleotide. Nicotinamide D-ribonucleotide + H2O <=> Nicotinate D-ribonucleotide + Ammonia (R02322, EC 3.5.1.42). Catalysed by nicotinamide-nucleotide amidase: PACID_15210.
* Nicotinamide D-ribonucleotide => Nicotinamide-beta-riboside. Nicotinamide D-ribonucleotide + H2O <=> Nicotinamide-beta-riboside + Orthophosphate (R02323, EC 3.1.3.5). Catalysed by 5'-nucleotidase: PACID_32030; 5'-nucleotidase: PACID_26640.
* Nicotinamide-beta-riboside <=> Nicotinamide. Nicotinamide-beta-riboside + Orthophosphate <=> Nicotinamide + alpha-D-Ribose 1-phosphate (R02294, EC 2.4.2.1). Catalysed by purine-nucleoside phosphorylase: PACID_24300.

## Modules complete in this genome
* NAD biosynthesis, aspartate => quinolinate => NAD (M00115)
